# Carubv10026925m.g targets (part 1 of 2)

Organism: Capsella rubella
Source: PlantRegMap
Method: promoter motif matches that lie in conserved elements or pass the FunTFBS conservation filter

Targets with a functional binding site (FunTFBS) (486):
Carubv10000039m.g, Carubv10000088m.g, Carubv10000120m.g, Carubv10000170m.g, Carubv10000175m.g, Carubv10000254m.g, Carubv10000458m.g, Carubv10000554m.g, Carubv10000580m.g, Carubv10000593m.g, Carubv10000689m.g, Carubv10000823m.g, Carubv10000884m.g, Carubv10000957m.g, Carubv10001018m.g, Carubv10001024m.g, Carubv10001098m.g, Carubv10001149m.g, Carubv10001193m.g, Carubv10001361m.g, Carubv10001435m.g, Carubv10001591m.g, Carubv10001670m.g, Carubv10001715m.g, Carubv10001721m.g,
Carubv10001722m.g, Carubv10001731m.g, Carubv10001786m.g, Carubv10001831m.g, Carubv10001973m.g, Carubv10002142m.g, Carubv10002297m.g, Carubv10002419m.g, Carubv10002424m.g, Carubv10002620m.g, Carubv10002643m.g, Carubv10002752m.g, Carubv10002774m.g, Carubv10002828m.g, Carubv10002918m.g, Carubv10002941m.g, Carubv10003081m.g, Carubv10003152m.g, Carubv10003162m.g, Carubv10003195m.g, Carubv10003217m.g, Carubv10003279m.g, Carubv10003331m.g, Carubv10003357m.g, Carubv10003383m.g,
Carubv10003460m.g, Carubv10003486m.g, Carubv10003517m.g, Carubv10003629m.g, Carubv10003674m.g, Carubv10003725m.g, Carubv10003752m.g, Carubv10003804m.g, Carubv10003828m.g, Carubv10003876m.g, Carubv10003882m.g, Carubv10003970m.g, Carubv10003976m.g, Carubv10004122m.g, Carubv10004134m.g, Carubv10004232m.g, Carubv10004275m.g, Carubv10004311m.g, Carubv10004322m.g, Carubv10004368m.g, Carubv10004474m.g, Carubv10004482m.g, Carubv10004486m.g, Carubv10004610m.g, Carubv10004636m.g,
Carubv10004652m.g, Carubv10004686m.g, Carubv10004719m.g, Carubv10004844m.g, Carubv10004979m.g, Carubv10004990m.g, Carubv10005088m.g, Carubv10005097m.g, Carubv10005143m.g, Carubv10005250m.g, Carubv10005371m.g, Carubv10005420m.g, Carubv10005475m.g, Carubv10005526m.g, Carubv10005586m.g, Carubv10005759m.g, Carubv10005809m.g, Carubv10005862m.g, Carubv10005883m.g, Carubv10005928m.g, Carubv10005959m.g, Carubv10005987m.g, Carubv10006037m.g, Carubv10006043m.g, Carubv10006060m.g,
Carubv10006072m.g, Carubv10006078m.g, Carubv10006130m.g, Carubv10006197m.g, Carubv10006206m.g, Carubv10006519m.g, Carubv10006700m.g, Carubv10006719m.g, Carubv10006739m.g, Carubv10006775m.g, Carubv10006810m.g, Carubv10006830m.g, Carubv10006862m.g, Carubv10006905m.g, Carubv10006947m.g, Carubv10006962m.g, Carubv10006974m.g, Carubv10007021m.g, Carubv10007035m.g, Carubv10007072m.g, Carubv10007148m.g, Carubv10007150m.g, Carubv10007206m.g, Carubv10007291m.g, Carubv10007329m.g,
Carubv10007413m.g, Carubv10007492m.g, Carubv10007634m.g, Carubv10007659m.g, Carubv10007663m.g, Carubv10007691m.g, Carubv10007722m.g, Carubv10007773m.g, Carubv10007793m.g, Carubv10007866m.g, Carubv10008024m.g, Carubv10008088m.g, Carubv10008181m.g, Carubv10008222m.g, Carubv10008253m.g, Carubv10008319m.g, Carubv10008711m.g, Carubv10008713m.g, Carubv10008723m.g, Carubv10008764m.g, Carubv10008821m.g, Carubv10008822m.g, Carubv10009058m.g, Carubv10009151m.g, Carubv10009217m.g,
Carubv10009231m.g, Carubv10009235m.g, Carubv10009341m.g, Carubv10009357m.g, Carubv10009551m.g, Carubv10009701m.g, Carubv10009723m.g, Carubv10009826m.g, Carubv10009878m.g, Carubv10009922m.g, Carubv10009999m.g, Carubv10010042m.g, Carubv10010188m.g, Carubv10010522m.g, Carubv10010540m.g, Carubv10010555m.g, Carubv10010559m.g, Carubv10010570m.g, Carubv10010571m.g, Carubv10010595m.g, Carubv10010610m.g, Carubv10010645m.g, Carubv10010811m.g, Carubv10010850m.g, Carubv10010881m.g,
Carubv10010913m.g, Carubv10011096m.g, Carubv10011100m.g, Carubv10011115m.g, Carubv10011124m.g, Carubv10011205m.g, Carubv10011223m.g, Carubv10011226m.g, Carubv10011251m.g, Carubv10011313m.g, Carubv10011371m.g, Carubv10011418m.g, Carubv10011468m.g, Carubv10011695m.g, Carubv10011741m.g, Carubv10011762m.g, Carubv10011867m.g, Carubv10011874m.g, Carubv10011879m.g, Carubv10011926m.g, Carubv10011950m.g, Carubv10011986m.g, Carubv10011993m.g, Carubv10011999m.g, Carubv10012007m.g,
Carubv10012019m.g, Carubv10012022m.g, Carubv10012025m.g, Carubv10012083m.g, Carubv10012140m.g, Carubv10012275m.g, Carubv10012315m.g, Carubv10012327m.g, Carubv10012330m.g, Carubv10012377m.g, Carubv10012379m.g, Carubv10012402m.g, Carubv10012627m.g, Carubv10012676m.g, Carubv10012722m.g, Carubv10012725m.g, Carubv10012753m.g, Carubv10012836m.g, Carubv10013044m.g, Carubv10013093m.g, Carubv10013183m.g, Carubv10013218m.g, Carubv10013294m.g, Carubv10013329m.g, Carubv10013539m.g,
Carubv10013557m.g, Carubv10013711m.g, Carubv10013792m.g, Carubv10013894m.g, Carubv10013969m.g, Carubv10014177m.g, Carubv10014186m.g, Carubv10014258m.g, Carubv10014259m.g, Carubv10014325m.g, Carubv10014768m.g, Carubv10014812m.g, Carubv10014974m.g, Carubv10014981m.g, Carubv10014987m.g, Carubv10015018m.g, Carubv10015056m.g, Carubv10015068m.g, Carubv10015081m.g, Carubv10015212m.g, Carubv10015215m.g, Carubv10015230m.g, Carubv10015237m.g, Carubv10015256m.g, Carubv10015321m.g,
Carubv10015333m.g, Carubv10015352m.g, Carubv10015382m.g, Carubv10015444m.g, Carubv10015463m.g, Carubv10015481m.g, Carubv10015559m.g, Carubv10015562m.g, Carubv10015597m.g, Carubv10015627m.g, Carubv10015628m.g, Carubv10015696m.g, Carubv10015703m.g, Carubv10015745m.g, Carubv10015809m.g, Carubv10015828m.g, Carubv10015843m.g, Carubv10015848m.g, Carubv10015856m.g, Carubv10016049m.g, Carubv10016113m.g, Carubv10016172m.g, Carubv10016242m.g, Carubv10016315m.g, Carubv10016322m.g,
Carubv10016361m.g, Carubv10016474m.g, Carubv10016512m.g, Carubv10016664m.g, Carubv10016683m.g, Carubv10016805m.g, Carubv10016909m.g, Carubv10016962m.g, Carubv10017033m.g, Carubv10017083m.g, Carubv10017109m.g, Carubv10017645m.g, Carubv10017647m.g, Carubv10017766m.g, Carubv10017861m.g, Carubv10017903m.g, Carubv10017990m.g, Carubv10018144m.g, Carubv10018152m.g, Carubv10018275m.g, Carubv10018280m.g, Carubv10018295m.g, Carubv10018334m.g, Carubv10018391m.g, Carubv10018417m.g,
Carubv10018438m.g, Carubv10018492m.g, Carubv10018531m.g, Carubv10018572m.g, Carubv10018618m.g, Carubv10018670m.g, Carubv10018843m.g, Carubv10018846m.g, Carubv10018870m.g, Carubv10018930m.g, Carubv10018986m.g, Carubv10019011m.g, Carubv10019038m.g, Carubv10019104m.g, Carubv10019135m.g, Carubv10019137m.g, Carubv10019195m.g, Carubv10019213m.g, Carubv10019242m.g, Carubv10019323m.g, Carubv10019371m.g, Carubv10019405m.g, Carubv10019418m.g, Carubv10019440m.g, Carubv10019482m.g,
Carubv10019490m.g, Carubv10019533m.g, Carubv10019591m.g, Carubv10019758m.g, Carubv10019795m.g, Carubv10020107m.g, Carubv10020111m.g, Carubv10020132m.g, Carubv10020148m.g, Carubv10020269m.g, Carubv10020436m.g, Carubv10020528m.g, Carubv10020534m.g, Carubv10020539m.g, Carubv10020588m.g, Carubv10020655m.g, Carubv10020733m.g, Carubv10021058m.g, Carubv10021099m.g, Carubv10021262m.g, Carubv10021266m.g, Carubv10021299m.g, Carubv10021321m.g, Carubv10021410m.g, Carubv10021491m.g,
Carubv10021495m.g, Carubv10021569m.g, Carubv10021601m.g, Carubv10021622m.g, Carubv10021648m.g, Carubv10021714m.g, Carubv10021733m.g, Carubv10022001m.g, Carubv10022005m.g, Carubv10022076m.g, Carubv10022083m.g, Carubv10022096m.g, Carubv10022183m.g, Carubv10022243m.g, Carubv10022410m.g, Carubv10022420m.g, Carubv10022457m.g, Carubv10022545m.g, Carubv10022552m.g, Carubv10022579m.g, Carubv10022652m.g, Carubv10022801m.g, Carubv10022827m.g, Carubv10022903m.g, Carubv10022946m.g,
Carubv10023022m.g, Carubv10023037m.g, Carubv10023099m.g, Carubv10023113m.g, Carubv10023124m.g, Carubv10023220m.g, Carubv10023262m.g, Carubv10023391m.g, Carubv10023426m.g, Carubv10023433m.g, Carubv10023434m.g, Carubv10023474m.g, Carubv10023524m.g, Carubv10023588m.g, Carubv10023591m.g, Carubv10023594m.g, Carubv10023673m.g, Carubv10023763m.g, Carubv10023785m.g, Carubv10023923m.g, Carubv10023938m.g, Carubv10023943m.g, Carubv10024041m.g, Carubv10024094m.g, Carubv10024101m.g,
Carubv10024142m.g, Carubv10024155m.g, Carubv10024250m.g, Carubv10024257m.g, Carubv10024325m.g, Carubv10024348m.g, Carubv10024696m.g, Carubv10024702m.g, Carubv10024711m.g, Carubv10024760m.g, Carubv10024765m.g, Carubv10024890m.g, Carubv10024936m.g, Carubv10024989m.g, Carubv10025047m.g, Carubv10025130m.g, Carubv10025139m.g, Carubv10025171m.g, Carubv10025183m.g, Carubv10025204m.g, Carubv10025210m.g, Carubv10025225m.g, Carubv10025278m.g, Carubv10025461m.g, Carubv10025478m.g,
Carubv10025480m.g, Carubv10025482m.g, Carubv10025485m.g, Carubv10025496m.g, Carubv10025569m.g, Carubv10025579m.g, Carubv10025599m.g, Carubv10025632m.g, Carubv10025734m.g, Carubv10025753m.g, Carubv10025790m.g, Carubv10025866m.g, Carubv10025883m.g, Carubv10025942m.g, Carubv10025975m.g, Carubv10026100m.g, Carubv10026122m.g, Carubv10026249m.g, Carubv10026271m.g, Carubv10026281m.g, Carubv10026319m.g, Carubv10026370m.g, Carubv10026472m.g, Carubv10026692m.g, Carubv10026700m.g,
Carubv10026708m.g, Carubv10026711m.g, Carubv10026733m.g, Carubv10026763m.g, Carubv10026939m.g, Carubv10026960m.g, Carubv10026978m.g, Carubv10026991m.g, Carubv10027145m.g, Carubv10027181m.g, Carubv10027219m.g, Carubv10027640m.g, Carubv10027659m.g, Carubv10027667m.g, Carubv10027720m.g, Carubv10027766m.g, Carubv10027772m.g, Carubv10027879m.g, Carubv10027943m.g, Carubv10028020m.g, Carubv10028063m.g, Carubv10028121m.g, Carubv10028125m.g, Carubv10028180m.g, Carubv10028183m.g,
Carubv10028215m.g, Carubv10028272m.g, Carubv10028289m.g, Carubv10028318m.g, Carubv10028359m.g, Carubv10028423m.g, Carubv10028453m.g, Carubv10028564m.g, Carubv10028571m.g, Carubv10028649m.g, Carubv10028665m.g

Targets with a motif in a conserved element (1150):
Carubv10008924m.g, Carubv10016818m.g, Carubv10019246m.g, Carubv10015283m.g, Carubv10002267m.g, Carubv10003475m.g, Carubv10015465m.g, Carubv10000940m.g, Carubv10017646m.g, Carubv10009432m.g, Carubv10001769m.g, Carubv10014591m.g, Carubv10006668m.g, Carubv10020891m.g, Carubv10012042m.g, Carubv10026838m.g, Carubv10008453m.g, Carubv10009799m.g, Carubv10007139m.g, Carubv10001967m.g, Carubv10022887m.g, Carubv10018919m.g, Carubv10009796m.g, Carubv10012263m.g, Carubv10013230m.g,
Carubv10004800m.g, Carubv10014913m.g, Carubv10009634m.g, Carubv10014484m.g, Carubv10026124m.g, Carubv10021700m.g, Carubv10012856m.g, Carubv10002136m.g, Carubv10009664m.g, Carubv10008124m.g, Carubv10017939m.g, Carubv10017960m.g, Carubv10000649m.g, Carubv10015756m.g, Carubv10009120m.g, Carubv10017419m.g, Carubv10008021m.g, Carubv10023380m.g, Carubv10016768m.g, Carubv10011835m.g, Carubv10023671m.g, Carubv10013570m.g, Carubv10026153m.g, Carubv10005217m.g, Carubv10010597m.g,
Carubv10013138m.g, Carubv10012312m.g, Carubv10014915m.g, Carubv10016277m.g, Carubv10006220m.g, Carubv10025654m.g, Carubv10021852m.g, Carubv10012343m.g, Carubv10002460m.g, Carubv10020570m.g, Carubv10012334m.g, Carubv10011058m.g, Carubv10019401m.g, Carubv10022292m.g, Carubv10010213m.g, Carubv10022866m.g, Carubv10026284m.g, Carubv10004895m.g, Carubv10023180m.g, Carubv10006937m.g, Carubv10009591m.g, Carubv10000393m.g, Carubv10019228m.g, Carubv10003293m.g, Carubv10006645m.g,
Carubv10024240m.g, Carubv10014563m.g, Carubv10014320m.g, Carubv10009057m.g, Carubv10027995m.g, Carubv10027964m.g, Carubv10016134m.g, Carubv10017450m.g, Carubv10018271m.g, Carubv10013674m.g, Carubv10010347m.g, Carubv10008388m.g, Carubv10018473m.g, Carubv10027774m.g, Carubv10028061m.g, Carubv10019325m.g, Carubv10012349m.g, Carubv10004722m.g, Carubv10026110m.g, Carubv10011621m.g, Carubv10020656m.g, Carubv10002989m.g, Carubv10000321m.g, Carubv10015574m.g, Carubv10026036m.g,
Carubv10005872m.g, Carubv10003501m.g, Carubv10000854m.g, Carubv10002381m.g, Carubv10025670m.g, Carubv10002517m.g, Carubv10027216m.g, Carubv10014716m.g, Carubv10002401m.g, Carubv10018785m.g, Carubv10002983m.g, Carubv10013852m.g, Carubv10001086m.g, Carubv10003787m.g, Carubv10015115m.g, Carubv10027928m.g, Carubv10000242m.g, Carubv10021919m.g, Carubv10006432m.g, Carubv10003230m.g, Carubv10014159m.g, Carubv10021255m.g, Carubv10013274m.g, Carubv10008249m.g, Carubv10017474m.g,
Carubv10019455m.g, Carubv10012387m.g, Carubv10006639m.g, Carubv10016636m.g, Carubv10015855m.g, Carubv10020869m.g, Carubv10020830m.g, Carubv10014777m.g, Carubv10002729m.g, Carubv10010386m.g, Carubv10000087m.g, Carubv10023522m.g, Carubv10013599m.g, Carubv10001278m.g, Carubv10005607m.g, Carubv10002006m.g, Carubv10011640m.g, Carubv10000376m.g, Carubv10015363m.g, Carubv10025510m.g, Carubv10022889m.g, Carubv10003795m.g, Carubv10001756m.g, Carubv10016139m.g, Carubv10021987m.g,
Carubv10016806m.g, Carubv10000021m.g, Carubv10020606m.g, Carubv10005453m.g, Carubv10006207m.g, Carubv10010380m.g, Carubv10021608m.g, Carubv10004937m.g, Carubv10006353m.g, Carubv10018436m.g, Carubv10023453m.g, Carubv10007569m.g, Carubv10000643m.g, Carubv10015136m.g, Carubv10024748m.g, Carubv10023047m.g, Carubv10006710m.g, Carubv10005665m.g, Carubv10025812m.g, Carubv10002138m.g, Carubv10021841m.g, Carubv10021664m.g, Carubv10006376m.g, Carubv10022968m.g, Carubv10013780m.g,
Carubv10024584m.g, Carubv10004830m.g, Carubv10028227m.g, Carubv10024503m.g, Carubv10016072m.g, Carubv10010339m.g, Carubv10015519m.g, Carubv10019047m.g, Carubv10017095m.g, Carubv10022184m.g, Carubv10027161m.g, Carubv10006027m.g, Carubv10007880m.g, Carubv10007444m.g, Carubv10000978m.g, Carubv10024692m.g, Carubv10022933m.g, Carubv10028385m.g, Carubv10001530m.g, Carubv10028646m.g, Carubv10026620m.g, Carubv10022207m.g, Carubv10014820m.g, Carubv10010006m.g, Carubv10021954m.g,
Carubv10002917m.g, Carubv10024211m.g, Carubv10006714m.g, Carubv10001963m.g, Carubv10002735m.g, Carubv10014736m.g, Carubv10026681m.g, Carubv10013431m.g, Carubv10000020m.g, Carubv10011929m.g, Carubv10024536m.g, Carubv10014725m.g, Carubv10005241m.g, Carubv10016700m.g, Carubv10015199m.g, Carubv10016013m.g, Carubv10026540m.g, Carubv10011278m.g, Carubv10004196m.g, Carubv10011666m.g, Carubv10023901m.g, Carubv10021490m.g, Carubv10013156m.g, Carubv10009603m.g, Carubv10015693m.g,
Carubv10006999m.g, Carubv10003498m.g, Carubv10025161m.g, Carubv10026683m.g, Carubv10025494m.g, Carubv10025778m.g, Carubv10027834m.g, Carubv10008889m.g, Carubv10022910m.g, Carubv10006414m.g, Carubv10022382m.g, Carubv10021069m.g, Carubv10023133m.g, Carubv10002217m.g, Carubv10025217m.g, Carubv10004007m.g, Carubv10015191m.g, Carubv10006934m.g, Carubv10014494m.g, Carubv10021625m.g, Carubv10022330m.g, Carubv10003476m.g, Carubv10022777m.g, Carubv10011849m.g, Carubv10004700m.g,
Carubv10007013m.g, Carubv10006606m.g, Carubv10005469m.g, Carubv10007680m.g, Carubv10016097m.g, Carubv10026220m.g, Carubv10024856m.g, Carubv10004441m.g, Carubv10017573m.g, Carubv10009581m.g, Carubv10007809m.g, Carubv10025061m.g, Carubv10024707m.g, Carubv10027353m.g, Carubv10028313m.g, Carubv10020354m.g, Carubv10009480m.g, Carubv10015102m.g, Carubv10010647m.g, Carubv10014610m.g, Carubv10002095m.g, Carubv10012971m.g, Carubv10022961m.g, Carubv10021643m.g, Carubv10014043m.g,
Carubv10001096m.g, Carubv10005875m.g, Carubv10003213m.g, Carubv10010224m.g, Carubv10025576m.g, Carubv10011014m.g, Carubv10026064m.g, Carubv10000876m.g, Carubv10017947m.g, Carubv10025092m.g, Carubv10016359m.g, Carubv10017088m.g, Carubv10011408m.g, Carubv10022995m.g, Carubv10009771m.g, Carubv10017659m.g, Carubv10025050m.g, Carubv10007143m.g, Carubv10001488m.g, Carubv10021981m.g, Carubv10016955m.g, Carubv10003654m.g, Carubv10006423m.g, Carubv10015151m.g, Carubv10028282m.g,
Carubv10011125m.g, Carubv10010860m.g, Carubv10000977m.g, Carubv10009158m.g, Carubv10015310m.g, Carubv10004237m.g, Carubv10013663m.g, Carubv10027010m.g, Carubv10008376m.g, Carubv10020948m.g, Carubv10024709m.g, Carubv10020728m.g, Carubv10020816m.g, Carubv10012464m.g, Carubv10005236m.g, Carubv10013897m.g, Carubv10019000m.g, Carubv10021371m.g, Carubv10000404m.g, Carubv10010304m.g, Carubv10003595m.g, Carubv10007717m.g, Carubv10015152m.g, Carubv10004829m.g, Carubv10012556m.g,
Carubv10023112m.g, Carubv10026798m.g, Carubv10023965m.g, Carubv10016268m.g, Carubv10027704m.g, Carubv10027121m.g, Carubv10009567m.g, Carubv10003169m.g, Carubv10011609m.g, Carubv10022021m.g, Carubv10001597m.g, Carubv10015922m.g, Carubv10003039m.g, Carubv10027573m.g, Carubv10025965m.g, Carubv10008948m.g, Carubv10011002m.g, Carubv10019398m.g, Carubv10012655m.g, Carubv10014204m.g, Carubv10013899m.g, Carubv10005332m.g, Carubv10021279m.g, Carubv10017228m.g, Carubv10016706m.g
